Pathway: Thiamine metabolism - Cephus cinctus (wheat stem sawfly)
KEGG pathway ccin00730
Organism: Cephus cinctus (wheat stem sawfly) (Eukaryotes > Animals > Insects > Hymenoptera)
Genes are placed on KEGG's reference pathway by orthology. The organism may not use every step.
Class: Metabolism > Metabolism of cofactors and vitamins

## Reactions
  Thiamin monophosphate => Thiamine. Thiamin monophosphate + H2O <=> Thiamine + Orthophosphate (R02135, EC 3.1.3.1, 3.1.3.2). Catalysed by alkaline phosphatase: 107272786, 107274177, 112493610, Alp12 (107268035); low molecular weight phosphotyrosine protein phosphatase: 107265647.
  Thiamine => Thiamin diphosphate. ATP + Thiamine <=> AMP + Thiamin diphosphate (R00619, EC 2.7.6.2). Catalysed by thiamine pyrophosphokinase: 107271466.
  Thiamin diphosphate => Thiamin monophosphate. Thiamin diphosphate + H2O <=> Thiamin monophosphate + Orthophosphate (R00615, EC 3.6.1.15). Catalysed by nucleoside-triphosphatase: 107274997.
  Thiamin diphosphate => Thiamin triphosphate. Thiamin diphosphate + ADP <=> Thiamin triphosphate + AMP (R11319, EC 2.7.4.3). Catalysed by adenylate kinase: 107272203, 107274210, Ak2 (107268309), Ak1 (107270400).
  [Enzyme]-cysteine + L-Cysteine => [Enzyme]-S-sulfanylcysteine. [Enzyme]-cysteine + L-Cysteine <=> [Enzyme]-S-sulfanylcysteine + L-Alanine (R07460, EC 2.8.1.7). Catalysed by cysteine desulfurase: Nfs1 (107274345).
